Galactose metabolism in Gluconacetobacter aggeris

Class: Carbohydrate metabolism. Proteins placed by automatic annotation (unreviewed entries).

Member: UDP-glucose 4-epimerase (EC 5.1.3.2). Genes: galE (HLH36_06265, A0A7W4IS78)
  UDP-alpha-D-glucose = UDP-alpha-D-galactose [RHEA:22168]
